Organism: Fragaria vesca
Source: MapMan bin assignment (PLAZA 5.0)

Genes assigned to this bin (1):
- FvH4_7g00040

MapMan bin: Multi-process regulation > calcium-dependent signalling > SnRK2-interacting calcium sensor activities > SRC1-clade calcium sensor
Identifier: 27.7.3.3
Parent bin: Multi-process regulation > calcium-dependent signalling > SnRK2-interacting calcium sensor activities
